MapMan bin: Protein homeostasis > protein quality control
Species: Brassica oleracea
Database: MapMan bin assignment (PLAZA 5.0)
Identifier: 19.1
Parent bin: Protein homeostasis
Child terms with annotated genes: Protein homeostasis > protein quality control > ER Quality Control (ERQC) machinery (29); Protein homeostasis > protein quality control > ribosome-associated chaperone activities (19); Protein homeostasis > protein quality control > mitochondrial Hsp70 chaperone system (10); Protein homeostasis > protein quality control > plastidial Hsp70 chaperone system (9); Protein homeostasis > protein quality control > cytosolic  Hsp70 chaperone system (41); Protein homeostasis > protein quality control > Hsp90 chaperone system (22); Protein homeostasis > protein quality control > Hsp60 chaperone system (24); Protein homeostasis > protein quality control > smallHsp holdase chaperone activities (24)

Protein homeostasis > protein quality control > ER Quality Control (ERQC) machinery (29):
BolC1t02543H, BolC1t03486H, BolC1t03855H, BolC2t10449H, BolC2t12222H, BolC3t18791H, BolC3t19886H, BolC4t24318H, BolC4t24588H, BolC4t25148H, BolC4t27050H, BolC5t29481H, BolC5t29719H, BolC5t31335H, BolC5t31594H, BolC5t34544H, BolC6t36006H, BolC6t37999H, BolC6t39589H, BolC7t45338H, BolC8t48830H, BolC8t48893H, BolC8t50344H, BolC8t51314H, BolC8t51458H,
BolC8t52530H, BolC9t53746H, BolC9t55324H, BolC9t60094H

Protein homeostasis > protein quality control > ribosome-associated chaperone activities (19):
BolC6t38462H, BolC3t12844H, BolC5t34210H, BolC5t30328H, BolC9t56476H, BolC7t42795H, BolC8t49459H, BolC3t16752H, BolC3t15815H, BolC6t38527H, BolC3t16837H, BolC7t42800H, BolC9t57988H, BolC2t09208H, BolC1t05225H, BolC9t59160H, BolC6t39776H, BolC5t34333H, BolC3t12842H

Protein homeostasis > protein quality control > mitochondrial Hsp70 chaperone system (10):
BolC7t44406H, BolC3t14079H, BolC8t48674H, BolC3t20137H, BolC2t11681H, BolC1t00125H, BolC3t12995H, BolC7t45999H, BolC2t06357H, BolC9t57448H

Protein homeostasis > protein quality control > plastidial Hsp70 chaperone system (9):
- BolC1t01887H
- BolC2t06835H
- BolC4t26733H
- BolC5t33587H
- BolC6t40441H
- BolC7t45847H
- BolC8t47805H
- BolC8t48566H
- BolC9t58784H

Protein homeostasis > protein quality control > cytosolic  Hsp70 chaperone system (41):
BolC5t30680H, BolC8t50318H, BolC3t16660H, BolC8t49363H, BolC5t34551H, BolC1t05199H, BolC4t27559H, BolC2t12009H, BolC3t14253H, BolC5t34516H, BolC9t60141H, BolC3t13689H, BolC8t51777H, BolC6t38281H, BolC3t15628H, BolC3t16634H, BolC2t12243H, BolC2t08134H, BolC7t44758H, BolC8t49692H, BolC3t16847H, BolC1t03188H, BolC7t46103H, BolC1t05485H, BolC5t31168H,
BolC1t00044H, BolC8t49689H, BolC1t01064H, BolC4t23298H, BolC2t07134H, BolC6t40145H, BolC8t51706H, BolC5t30155H, BolC7t42747H, BolC3t18032H, BolC9t55152H, BolC8t50511H, BolC9t59678H, BolC6t40118H, BolC7t45175H, BolC3t18963H

Protein homeostasis > protein quality control > Hsp90 chaperone system (22):
- BolC1t01780H
- BolC1t01784H
- BolC1t01873H
- BolC1t05807H
- BolC2t09915H
- BolC2t11279H
- BolC2t11518H
- BolC3t14003H
- BolC3t14036H
- BolC3t15856H
- BolC3t16073H
- BolC5t28932H
- BolC5t30878H
- BolC5t31890H
- BolC5t34610H
- BolC7t43959H
- BolC7t45836H
- BolC8t48563H
- BolC9t53131H
- BolC9t56037H
- BolC9t56378H
- BolC9t57096H

Protein homeostasis > protein quality control > Hsp60 chaperone system (24):
BolC2t06917H BolC2t07068H BolC3t13645H BolC3t14000H BolC3t14560H BolC3t15516H BolC3t16907H BolC3t16925H BolC3t17607H BolC3t21587H BolC4t22190H BolC4t23158H BolC4t27245H BolC4t28620H BolC5t30049H BolC5t30931H BolC6t36807H BolC7t41699H BolC7t42431H BolC8t49323H BolC8t52073H BolC9t56269H BolC9t57657H BolC9t58407H

Protein homeostasis > protein quality control > smallHsp holdase chaperone activities (24):
BolC1t01541H, BolC1t01993H, BolC1t02359H, BolC2t06501H, BolC2t07326H, BolC2t07784H, BolC2t10841H, BolC3t13125H, BolC3t13796H, BolC3t15802H, BolC3t19333H, BolC3t20659H, BolC3t21513H, BolC4t23662H, BolC4t23663H, BolC4t26032H, BolC4t27386H, BolC6t35881H, BolC6t36398H, BolC7t43595H, BolC7t43665H, BolC9t57379H, BolC9t58086H, BolC9t59313H
